Organism: Selaginella moellendorffii

Inferred computationally, by protein orthology, from the curated rice pathway; names of forms and residue numbers follow that pathway's proteins.

Steps in order:

1. GA12+O2+alpha-ketoglutarate->GA15+CO2+succinate
Inputs: GA12 + O2 + 2OG
Outputs: GA15 + CO2 + SUCCA
Compartment: cytosol
Where:
  GA12 = gibberellin A12
  2OG = 2-oxoglutarate(2-)
  GA15 = gibberellin A15 (diacid form)
  SUCCA = succinate(2-)
Leads to: step 2

2. GA15+alpha-ketoglutarate+O2->GA24+succinate+CO2+H2O
Inputs: GA15 + 2OG + O2
Outputs: GA24 + SUCCA + CO2 + H2O
Compartment: cytosol
Enzyme or catalyst: Homologues of oxidoreductase (LOC_OS01G09300.1), 2-oxoglutarate-dependent dioxygenase activity (EC 1.14.11)
Where:
  GA24 = gibberellin A24
  Homologues of oxidoreductase (LOC_OS01G09300.1) = any of LOC9631806, LOC9661904, LOC9632249, LOC9661905, LOC9662089, LOC9659964, SELMODRAFT_132655
Leads to: step 4, step 3

3. GA24+O2+alpha-ketoglutarate->GA9+CO2+succinate
Inputs: GA24 + O2 + 2OG
Outputs: GA9 + CO2 + SUCCA
Compartment: cytosol
Where:
  GA9 = gibberellin A9

4. GA24+O2+alpha-ketoglutarate->GA25+CO2+succinate
Inputs: GA24 + O2 + 2OG
Outputs: GA25 + CO2 + SUCCA
Compartment: cytosol
Where:
  GA25 = gibberellin A25

Participating genes (7): LOC9631806, LOC9632249, LOC9659964, LOC9661904, LOC9661905, LOC9662089, SELMODRAFT_132655

These steps make up the pathway: Gibberellin biosynthesis I (non C-3, non C-13 hydroxylation)
Plant Reactome R-SMO-1119625; GO: gibberellin biosynthetic process (GO:0009686)

Parent pathway: Hormone signaling, transport, and metabolism